Peptidoglycan recycling in Psychrobacter pasteurii

Class: Cell wall biogenesis. Proteins placed by automatic annotation (unreviewed entries).

Member: anhydro-N-acetylmuramic acid kinase (EC 2.7.1.170). Genes: anmK (A1019T_02077, A0A1R4EI63)
  1,6-anhydro-N-acetyl-beta-muramate + ATP + H2O = N-acetyl-D-muramate 6-phosphate + ADP + H(+) [RHEA:24952]
Member: UDP-N-acetylmuramate L-alanyl-gamma-D-glutamyl-meso-2,6-diaminoheptanedioate ligase (EC 6.3.2.45). Genes: mpl (A1019T_00259, A0A1R4ECX2)
  UDP-N-acetyl-alpha-D-muramate + L-alanyl-gamma-D-glutamyl-meso-2,6-diaminopimelate + ATP = UDP-N-acetyl-alpha-D-muramoyl-L-alanyl-gamma-D-glutamyl-meso-2,6-diaminopimelate + ADP + phosphate + H(+) [RHEA:29563]
Other members. Genes: nagZ (A1019T_01670, A0A1R4EGR3)
